Organism: Kribbella albertanoniae. Proteins placed by automatic annotation (unreviewed entries).

Sub-pathway: pyridoxine 5'-phosphate from D-erythrose 4-phosphate
Step 3 of 5: phosphoserine transaminase (EC 2.6.1.52). Genes: serC (E1261_41120, A0A4R4P2K4)
  4-(phosphooxy)-L-threonine + 2-oxoglutarate = (R)-3-hydroxy-2-oxo-4-phosphooxybutanoate + L-glutamate [RHEA:16573]
  O-phospho-L-serine + 2-oxoglutarate = 3-phosphooxypyruvate + L-glutamate [RHEA:14329]

Pathway: pyridoxine 5'-phosphate biosynthesis (cofactor biosynthesis) in Kribbella albertanoniae.
